A KEGG organism pathway
Organism: Marinobacter salinisoli (Prokaryotes > Bacteria > other Gammaproteobacteria > Marinobacter)
Projected from a reference pathway through KEGG orthologs, so not all of it need apply to this organism.

[Reactions]
1-Hydroxymethylnaphthalene => 1-Naphthaldehyde. 1-Hydroxymethylnaphthalene + NAD+ <=> 1-Naphthaldehyde + NADH + H+ (R06917, EC 1.1.1.1). Catalysed by alcohol dehydrogenase: LPB19_13225; S-(hydroxymethyl)glutathione dehydrogenase / alcohol dehydrogenase: LPB19_05020.
(2-Naphthyl)methanol => 2-Naphthaldehyde. (2-Naphthyl)methanol + NAD+ <=> 2-Naphthaldehyde + NADH + H+ (R06927, EC 1.1.1.1). Catalysed by alcohol dehydrogenase: LPB19_13225; S-(hydroxymethyl)glutathione dehydrogenase / alcohol dehydrogenase: LPB19_05020.

The pathway described above: Naphthalene degradation - Marinobacter salinisoli
KEGG pathway msan00626
Class: Metabolism > Xenobiotics biodegradation and metabolism
